L-lysine degradation via saccharopine pathway in Sphingomonas panacisoli

Class: Amino-acid degradation. Proteins placed by automatic annotation (unreviewed entries).

Sub-pathway: glutaryl-CoA from L-lysine
Step 6 of 6: dihydrolipoyllysine-residue succinyltransferase (EC 2.3.1.61). Genes: odhB (FPZ24_14210, A0A5B8LLX4)
  N(6)-[(R)-dihydrolipoyl]-L-lysyl-[protein] + succinyl-CoA = N(6)-[(R)-S(8)-succinyldihydrolipoyl]-L-lysyl-[protein] + CoA [RHEA:15213]
